Pathway: Betalain biosynthesis - Eutrema salsugineum (saltwater cress)
KEGG pathway eus00965
Organism: Eutrema salsugineum (saltwater cress) (Eukaryotes > Plants > Eudicots > Mustard family)
Projected from a reference pathway through KEGG orthologs, so not all of it need apply to this organism.
Class: Metabolism > Biosynthesis of other secondary metabolites

Betalains are water-soluble nitrogen-containing pigments that are present in plants belonging to the order Caryophyllales (such as cactus and amaranth families) and in higher fungi. They contain betalamic acid as the chromophore and are classified into two types: betacyanins and betaxanthins. Betacyanins contain a cyclo-DOPA residue and exhibit red/violet coloration, while betaxanthins contain different amino acids or amino side chains and exhibit a yellow/orange coloration. The condensation of betalamic acid with amino acids (including cyclo-DOPA or amines) in plants is a spontaneous reaction, not an enzyme-catalyzed reaction.

## Reactions
3,4-Dihydroxy-L-phenylalanine => 4,5-seco-Dopa. 3,4-Dihydroxy-L-phenylalanine + Oxygen <=> 4,5-seco-Dopa (R08836, EC 1.13.11.-). Catalysed by 4,5-DOPA dioxygenase extradiol: EUTSA_v10025974mg.
3,4-Dihydroxy-L-phenylalanine => Dopamine. 3,4-Dihydroxy-L-phenylalanine <=> Dopamine + CO2 (R02080, EC 4.1.1.28). Catalysed by aromatic-L-amino-acid/L-tryptophan decarboxylase: EUTSA_v10001969mg, EUTSA_v10011066mg.

## Compounds on the reference map, across all species
L-Tyrosine; 3,4-Dihydroxy-L-phenylalanine; Dopamine; 3-Methoxytyramine; 2-Carboxy-2,3-dihydro-5,6-dihydroxyindole; Amaranthin; Betalamic acid; Betanidin; Betanin; Celosianin II; Dopaxanthin; Gomphrenin-I; Lampranthin II; Miraxanthin-V; Portulacaxanthin II; cyclo-Dopa 5-O-glucoside; cyclo-Dopa-glucuronylglucoside; Dopaxanthin quinone; 3-Methoxytyramine-betaxanthin; Dopamine quinone; 2-Descarboxy-cyclo-dopa; 2-Descarboxy-betanidin; 4,5-seco-Dopa

## Related pathways
Phenylalanine, tyrosine and tryptophan biosynthesis
